Organism: Zea mays NC358
Source: MaizeGDB_E2P2_NC358 E2P2 pathway table (computationally predicted pathway/genome database)

Reactions in order:
1. H+ + phosphocholine + CTP => CDP-choline + diphosphate (EC 2.7.7.15)
   enzyme: choline-phosphate cytidylyltransferase, encoded by Zm00037ab025060, Zm00037ab173130, Zm00037ab235820, Zm00037ab419880
2. a 1,2-diacyl-sn-glycerol + CDP-choline => a phosphatidylcholine + CMP + H+ (EC 2.7.8.2)
   enzyme: diacylglycerol cholinephosphotransferase, encoded by Zm00037ab232640, Zm00037ab280720, Zm00037ab282840, Zm00037ab390260
3. a phosphatidylcholine + H2O => a phosphatidate + choline + H+ (EC 3.1.4.4)
   enzyme: phospholipase D, encoded by Zm00037ab001330, Zm00037ab010660, Zm00037ab019140, Zm00037ab021570, Zm00037ab028130, Zm00037ab097170, Zm00037ab099530, Zm00037ab103970, Zm00037ab111690, Zm00037ab122930, Zm00037ab181090, Zm00037ab181100, Zm00037ab186280, Zm00037ab232680, Zm00037ab238990, Zm00037ab276370, Zm00037ab278960, Zm00037ab279210, Zm00037ab287450, Zm00037ab290130, Zm00037ab308810, Zm00037ab310250, Zm00037ab335790, Zm00037ab340760, Zm00037ab343760, Zm00037ab389980, Zm00037ab393100, Zm00037ab395930, Zm00037ab409490

Genes (37): Zm00037ab025060, Zm00037ab173130, Zm00037ab235820, Zm00037ab419880, Zm00037ab232640, Zm00037ab280720, Zm00037ab282840, Zm00037ab390260, Zm00037ab001330, Zm00037ab010660, Zm00037ab019140, Zm00037ab021570, Zm00037ab028130, Zm00037ab097170, Zm00037ab099530, Zm00037ab103970, Zm00037ab111690, Zm00037ab122930, Zm00037ab181090, Zm00037ab181100, Zm00037ab186280, Zm00037ab232680, Zm00037ab238990, Zm00037ab276370, Zm00037ab278960, Zm00037ab279210, Zm00037ab287450, Zm00037ab290130, Zm00037ab308810, Zm00037ab310250, Zm00037ab335790, Zm00037ab340760, Zm00037ab343760, Zm00037ab389980, Zm00037ab393100, Zm00037ab395930, Zm00037ab409490

The pathway described above is: choline biosynthesis III

Identifier: PWY-3561
Pathway class: Choline Biosynthesis
Evidence in the reference record: computational

Summary (from the reference record of this pathway):
General information: Choline is a fundamental metabolite in plants because of its contribution to the synthesis of the membrane phospholipid phosphatidylcholine, which accounts for 40 to 60% of lipids in non-plastid plant membranes [PMID 12215503]. Choline is also a precursor for the formation of glycine betaine (glycine betaine biosynthesis III (plants)) in certain plants such as spinach, where this osmoprotectant is accumulated and confers also tolerance to salinity, drought, and other environmental stresses. In addition choline has been recognized as an essential nutrient for humans [PMID 11481443]. The choline biosynthetic pathway enables plants to decouple choline synthesis from lipid metabolism (Kennedy pathway - diacylglycerol and triacylglycerol biosynthesis) and provides them with the metabolic flexibility to adapt to environmental conditions where large and variable amounts of choline are beneficial for survival [PMID 11461929]. Pathway information: The first step in choline biosynthesis is the direct decarboxylation of serine to ethanolamine [PMID 11461929], which is catalyzed by a serine decarboxylase unique to plants [PMID 14634155]. Ethanolamine is widely recognized as the entrance compound to choline biosynthesis. The pathway variant displayed (nucleotide pathway) represents the biosynthetic route as found in diverse plant families. The synthesis of choline from ethanolamine may take place at three parallel pathways, where three consecutive N-methylation steps are carried out either on free-bases, phospho-bases [PMID 10799484], phosphatidyl-bases [PMID 11481443] or a mixture of the latter. The synthesis of intermediates on both the phospho-base and phosphatidyl-base level includes the nucleotide pathway via CDP-phosphoaminoalcohol and the methylation pathway. However, it has been pointed out that the synthesis of phosphatidylethanolamine and phosphatidylcholine is characterized by a high degree of interaction and furcation on the various levels of arising intermediates. Consequently, it has been assumed that the reactions embedded in the nucleotide and methylation pathways may be two characteristics of one overall phosphoaminoalcohol pathway for the formation of phosphatidylcholine in plants. The release of choline from the different pathway levels is also species-specific. Phosphocholine can either be directly dephosphorylated to release choline as observed in spinach [PMID 12232019] or incorporated into phosphatidylcholine with the subsequent release of choline, as in tobacco [PMID 10806254]. The latter reaction has been shown to be specifically catalyzed by phospholipase D (phospholipases) in castor bean [PMID 8051126]. Although a well-defined physiological role of phospholipase D (PLD) still await further research, progress has been made to assign some members of the heterogeneous family of PLD's to distinct cellular functions. The remaining enzymes involved in this pathway, phosphoaminoalcohol cytidylyltransferase and CDP-aminoalcohol phosphotransferase, cover a broader spectrum of substrates. This may be beneficial to process the heterogeneous mixture of possible substrates but it also indicates that the pathway flux is probably controlled more upstream.
